Organism: Aethionema arabicum
Source: PlantRegMap
Method: promoter motif matches that lie in conserved elements or pass the FunTFBS conservation filter

Targets with a functional binding site (FunTFBS) (340):
AA102G00140 AA102G00298 AA105G00038 AA106G00006 AA10G00010 AA10G00016 AA10G00025 AA10G00048 AA10G00092 AA10G00211 AA10G00230 AA10G00342 AA10G00343 AA10G00432 AA10G00440 AA10G00445 AA10G00470 AA10G00473 AA118G00043 AA11G00027 AA11G00144 AA123G00077 AA123G00081 AA127G00014 AA12G00014
AA12G00099 AA12G00105 AA12G00110 AA12G00167 AA131G00066 AA1332G00001 AA137G00003 AA13G00038 AA13G00039 AA13G00046 AA13G00055 AA13G00131 AA13G00132 AA13G00135 AA14G00010 AA14G00070 AA15G00004 AA15G00200 AA1638G00001 AA168G00019 AA16G00004 AA176G00005 AA17G00083 AA184G00002 AA18G00050
AA18G00146 AA18G00214 AA198G00018 AA19G00293 AA19G00347 AA1G00099 AA1G00100 AA1G00148 AA20G00025 AA20G00127 AA21G00032 AA21G00205 AA21G00206 AA21G00313 AA21G00347 AA22G00001 AA22G00080 AA23G00098 AA24G00018 AA25G00042 AA25G00045 AA263G00002 AA26G00089 AA26G00104 AA26G00130
AA26G00131 AA26G00139 AA26G00145 AA26G00150 AA26G00172 AA26G00173 AA26G00427 AA26G00438 AA26G00576 AA26G00584 AA26G00605 AA26G00761 AA273G00001 AA27G00026 AA27G00210 AA290G00006 AA298G00003 AA29G00170 AA29G00220 AA29G00240 AA29G00278 AA2G00035 AA303G00001 AA303G00002 AA30G00004
AA30G00124 AA30G00278 AA30G00319 AA30G00337 AA31G00019 AA31G00062 AA31G00071 AA31G00125 AA31G00183 AA31G00231 AA31G00429 AA31G00448 AA31G00476 AA31G00551 AA31G00562 AA31G00608 AA31G00756 AA31G00789 AA31G00792 AA31G00826 AA31G00830 AA31G00862 AA31G00863 AA31G00864 AA31G00875
AA321G00003 AA32G00100 AA32G00308 AA32G00390 AA32G00603 AA32G00608 AA32G00657 AA32G00760 AA32G00761 AA32G00762 AA32G00763 AA32G00785 AA32G00857 AA32G00938 AA32G01022 AA32G01077 AA32G01141 AA32G01142 AA32G01144 AA32G01150 AA32G01185 AA33G00042 AA33G00057 AA33G00096 AA33G00131
AA33G00252 AA33G00253 AA35G00076 AA36G00008 AA370G00002 AA37G00178 AA37G00191 AA37G00192 AA38G00059 AA39G00191 AA39G00281 AA39G00326 AA39G00347 AA39G00379 AA39G00397 AA39G00454 AA39G00550 AA39G00573 AA39G00574 AA39G00657 AA39G00763 AA3G00107 AA3G00127 AA3G00128 AA3G00262
AA40G00055 AA40G00070 AA40G00221 AA40G00258 AA40G00262 AA40G00270 AA40G00271 AA40G00299 AA40G00463 AA40G00484 AA40G00571 AA40G00586 AA43G00014 AA44G00058 AA44G00059 AA44G00140 AA44G00165 AA44G00178 AA44G00259 AA44G00329 AA44G00337 AA44G00388 AA44G00389 AA44G00412 AA44G00439
AA44G00444 AA44G00455 AA44G00473 AA44G00553 AA44G00572 AA44G00628 AA44G00648 AA44G00718 AA44G00719 AA46G00047 AA46G00113 AA46G00122 AA47G00022 AA47G00023 AA49G00048 AA49G00051 AA4G00155 AA4G00156 AA4G00287 AA4G00336 AA529G00004 AA52G00057 AA53G00005 AA53G00048 AA53G00316
AA53G00445 AA53G00630 AA53G00713 AA53G00739 AA53G00756 AA53G00811 AA53G00876 AA53G00877 AA53G00879 AA53G00884 AA53G00919 AA53G01138 AA53G01231 AA53G01235 AA53G01255 AA53G01286 AA53G01308 AA53G01395 AA55G00002 AA55G00047 AA55G00050 AA56G00034 AA56G00046 AA57G00047 AA57G00048
AA57G00101 AA57G00102 AA57G00131 AA57G00152 AA57G00219 AA57G00231 AA57G00243 AA57G00244 AA57G00355 AA57G00356 AA598G00001 AA5G00041 AA5G00051 AA5G00052 AA5G00238 AA5G00239 AA5G00240 AA60G00014 AA60G00022 AA60G00025 AA60G00117 AA60G00159 AA60G00193 AA60G00203 AA61G00095
AA61G00123 AA61G00177 AA61G00185 AA61G00186 AA61G00280 AA61G00379 AA61G00490 AA61G00498 AA61G00532 AA61G00533 AA61G00564 AA61G00589 AA61G00604 AA61G00609 AA61G00610 AA65G00142 AA65G00285 AA65G00313 AA693G00002 AA69G00004 AA6G00033 AA6G00060 AA6G00127 AA6G00165 AA723G00001
AA73G00017 AA76G00004 AA7G00039 AA81G00016 AA81G00031 AA81G00033 AA83G00008 AA85G00012 AA87G00229 AA87G00254 AA87G00257 AA87G00312 AA87G00341 AA8G00013 AA8G00090 AA8G00128 AA8G00137 AA8G00192 AA8G00208 AA8G00258 AA8G00259 AA8G00289 AA8G00313 AA93G00005 AA93G00090
AA93G00119 AA93G00192 AA93G00193 AA93G00217 AA93G00231 AA93G00267 AA946G00002 AA96G00010 AA96G00059 AA96G00090 AA96G00098 AA96G00120 AA96G00130 AA99G00009 AA9G00194

Targets with a motif in a conserved element (1315):
AA100G00006, AA100G00008, AA101G00004, AA102G00003, AA102G00004, AA102G00012, AA102G00028, AA102G00043, AA102G00056, AA102G00062, AA102G00064, AA102G00071, AA102G00088, AA102G00093, AA102G00099, AA102G00101, AA102G00119, AA102G00121, AA102G00123, AA102G00126, AA102G00138, AA102G00139, AA102G00178, AA102G00228, AA102G00236,
AA102G00285, AA102G00290, AA1036G00004, AA105G00023, AA105G00036, AA105G00037, AA109G00007, AA10G00042, AA10G00047, AA10G00066, AA10G00118, AA10G00119, AA10G00126, AA10G00132, AA10G00133, AA10G00137, AA10G00202, AA10G00253, AA10G00290, AA10G00293, AA10G00301, AA10G00313, AA10G00321, AA10G00328, AA10G00330,
AA10G00337, AA10G00344, AA10G00368, AA10G00372, AA10G00380, AA10G00383, AA10G00402, AA10G00403, AA10G00436, AA10G00455, AA10G00462, AA10G00464, AA10G00465, AA10G00482, AA10G00483, AA111G00006, AA112G00003, AA113G00013, AA1145G00001, AA114G00009, AA115G00008, AA118G00008, AA118G00054, AA118G00055, AA118G00074,
AA11G00008, AA11G00021, AA11G00044, AA11G00059, AA11G00077, AA11G00081, AA11G00098, AA11G00146, AA123G00005, AA123G00016, AA123G00026, AA123G00055, AA123G00061, AA123G00084, AA123G00098, AA123G00106, AA123G00112, AA123G00158, AA123G00173, AA127G00008, AA128G00001, AA12G00015, AA12G00016, AA12G00031, AA12G00032,
AA12G00061, AA12G00075, AA12G00130, AA12G00162, AA12G00163, AA12G00169, AA12G00173, AA12G00186, AA12G00208, AA131G00008, AA131G00012, AA131G00021, AA131G00032, AA131G00045, AA134G00018, AA13G00006, AA13G00012, AA13G00019, AA13G00045, AA13G00049, AA13G00066, AA13G00073, AA13G00091, AA13G00095, AA13G00124,
AA13G00128, AA13G00129, AA140G00016, AA148G00005, AA148G00006, AA14G00007, AA14G00018, AA14G00032, AA14G00033, AA14G00037, AA14G00061, AA14G00067, AA14G00077, AA14G00103, AA14G00104, AA150G00002, AA154G00012, AA155G00006, AA156G00001, AA1571G00001, AA157G00001, AA15G00022, AA15G00023, AA15G00035, AA15G00062,
AA15G00099, AA15G00115, AA15G00173, AA15G00220, AA15G00221, AA15G00222, AA15G00223, AA15G00224, AA15G00225, AA15G00226, AA15G00227, AA15G00228, AA15G00229, AA15G00230, AA15G00231, AA15G00266, AA15G00272, AA15G00303, AA15G00323, AA15G00324, AA168G00039, AA16G00030, AA16G00084, AA178G00002, AA17G00021,
AA17G00052, AA17G00058, AA17G00103, AA180G00004, AA182G00001, AA183G00005, AA184G00004, AA184G00005, AA187G00002, AA188G00002, AA18G00010, AA18G00030, AA18G00048, AA18G00075, AA18G00078, AA18G00122, AA18G00126, AA18G00160, AA18G00184, AA18G00195, AA18G00230, AA193G00002, AA198G00003, AA198G00004, AA198G00024,
AA198G00033, AA19G00033, AA19G00077, AA19G00079, AA19G00093, AA19G00116, AA19G00121, AA19G00149, AA19G00159, AA19G00229, AA19G00235, AA19G00236, AA19G00272, AA19G00273, AA19G00274, AA19G00275, AA19G00313, AA19G00317, AA19G00333, AA19G00367, AA19G00371, AA19G00415, AA19G00424, AA19G00454, AA1G00015,
AA1G00043, AA1G00067, AA1G00079, AA1G00111, AA1G00112, AA1G00114, AA1G00130, AA1G00134, AA1G00142, AA1G00184, AA207G00009, AA208G00004, AA209G00005, AA20G00022, AA20G00033, AA20G00072, AA20G00075, AA20G00081, AA20G00092, AA20G00093, AA20G00131, AA20G00132, AA20G00134, AA216G00006, AA217G00003,
AA21G00085, AA21G00100, AA21G00111, AA21G00112, AA21G00129, AA21G00146, AA21G00147, AA21G00154, AA21G00163, AA21G00164, AA21G00165, AA21G00168, AA21G00239, AA21G00243, AA21G00268, AA21G00280, AA21G00287, AA21G00290, AA21G00295, AA21G00321, AA21G00350, AA21G00383, AA21G00390, AA21G00412, AA21G00459,
AA21G00461, AA21G00465, AA21G00471, AA21G00475, AA21G00476, AA21G00478, AA21G00482, AA21G00483, AA21G00554, AA21G00560, AA21G00562, AA21G00569, AA22G00003, AA22G00052, AA22G00076, AA22G00097, AA22G00112, AA23G00034, AA23G00066, AA23G00082, AA23G00089, AA23G00092, AA23G00093, AA24G00009, AA24G00037,
AA255G00007, AA25G00003, AA25G00005, AA25G00025, AA25G00035, AA25G00040, AA25G00055, AA25G00086, AA25G00092, AA25G00110, AA25G00162, AA260G00002, AA262G00003, AA263G00008, AA26G00007, AA26G00052, AA26G00065, AA26G00072, AA26G00087, AA26G00090, AA26G00128, AA26G00165, AA26G00183, AA26G00213, AA26G00227,
AA26G00240, AA26G00258, AA26G00260, AA26G00287, AA26G00288, AA26G00315, AA26G00318, AA26G00349, AA26G00376, AA26G00386, AA26G00389, AA26G00390, AA26G00394, AA26G00449, AA26G00452, AA26G00460, AA26G00463, AA26G00479, AA26G00502, AA26G00511, AA26G00512, AA26G00513, AA26G00527, AA26G00560, AA26G00593,
AA26G00604, AA26G00612, AA26G00614, AA26G00619, AA26G00644, AA26G00656, AA26G00664, AA26G00665, AA26G00666, AA26G00669, AA26G00675, AA26G00744, AA26G00763, AA26G00771, AA26G00780, AA26G00788, AA26G00789, AA26G00805, AA26G00821, AA27G00005, AA27G00017, AA27G00020, AA27G00022, AA27G00028, AA27G00036,
AA27G00061, AA27G00192, AA27G00195, AA27G00198, AA288G00002, AA295G00003, AA296G00005, AA29G00017, AA29G00042, AA29G00071, AA29G00086, AA29G00092, AA29G00093, AA29G00099, AA29G00108, AA29G00119, AA29G00126, AA29G00127, AA29G00139, AA29G00194, AA29G00195, AA29G00204, AA29G00213, AA29G00214, AA29G00216,
AA29G00236, AA29G00245, AA29G00258, AA29G00280, AA29G00281, AA29G00290, AA29G00313, AA29G00315, AA29G00319, AA29G00336, AA2G00008, AA2G00027, AA2G00047, AA2G00074, AA2G00078, AA2G00087, AA2G00135, AA2G00150, AA2G00187, AA2G00188, AA2G00215, AA2G00218, AA2G00229, AA309G00004, AA30G00057,
AA30G00058, AA30G00086, AA30G00123, AA30G00126, AA30G00127, AA30G00140, AA30G00175, AA30G00182, AA30G00187, AA30G00212, AA30G00213, AA30G00275, AA30G00277, AA30G00285, AA30G00287, AA30G00291, AA30G00297, AA30G00299, AA30G00330, AA30G00338, AA30G00355, AA30G00356, AA30G00365, AA312G00001, AA312G00005,
AA314G00003, AA3165G00003, AA318G00007, AA31G00020, AA31G00034, AA31G00037, AA31G00041, AA31G00048, AA31G00074, AA31G00079, AA31G00088, AA31G00095, AA31G00097, AA31G00098, AA31G00101, AA31G00106, AA31G00130, AA31G00164, AA31G00165, AA31G00167, AA31G00185, AA31G00201, AA31G00208, AA31G00215, AA31G00228,
AA31G00233, AA31G00281, AA31G00287, AA31G00308, AA31G00309, AA31G00326, AA31G00338, AA31G00346, AA31G00351, AA31G00353, AA31G00368, AA31G00379, AA31G00389, AA31G00392, AA31G00403, AA31G00407, AA31G00431, AA31G00436, AA31G00437, AA31G00456, AA31G00462, AA31G00463, AA31G00473, AA31G00474, AA31G00506,
AA31G00542, AA31G00544, AA31G00545, AA31G00579, AA31G00581, AA31G00615, AA31G00635, AA31G00645, AA31G00646, AA31G00663, AA31G00664, AA31G00730, AA31G00740, AA31G00755, AA31G00765, AA31G00776, AA31G00782, AA31G00790, AA31G00796, AA31G00801, AA31G00816, AA31G00817, AA31G00823, AA31G00846, AA31G00853,
AA31G00860, AA326G00006, AA32G00002, AA32G00029, AA32G00062, AA32G00063, AA32G00064, AA32G00065, AA32G00066, AA32G00067, AA32G00068, AA32G00069, AA32G00070, AA32G00071, AA32G00072, AA32G00078, AA32G00079, AA32G00082, AA32G00101, AA32G00123, AA32G00180, AA32G00185, AA32G00187, AA32G00217, AA32G00218,
AA32G00234, AA32G00235, AA32G00236, AA32G00238, AA32G00239, AA32G00240, AA32G00244, AA32G00248, AA32G00288, AA32G00305, AA32G00316, AA32G00345, AA32G00358, AA32G00383, AA32G00387, AA32G00428, AA32G00429, AA32G00451, AA32G00471, AA32G00485, AA32G00496, AA32G00505, AA32G00519, AA32G00530, AA32G00537,
AA32G00570, AA32G00587, AA32G00605, AA32G00611, AA32G00622, AA32G00660, AA32G00718, AA32G00723, AA32G00740, AA32G00743, AA32G00801, AA32G00803, AA32G00854, AA32G00907, AA32G00936, AA32G00942, AA32G00949, AA32G00959, AA32G00965, AA32G00975, AA32G00991, AA32G01015, AA32G01017, AA32G01023, AA32G01030,
AA32G01086, AA32G01122, AA32G01123, AA32G01168, AA32G01181, AA32G01182, AA32G01195, AA32G01196, AA32G01203, AA32G01204, AA33G00009, AA33G00034, AA33G00038, AA33G00058, AA33G00075, AA33G00127, AA33G00128, AA33G00136, AA33G00137, AA33G00142, AA33G00181, AA33G00195, AA33G00224, AA33G00225, AA33G00280,
AA33G00282, AA33G00319, AA33G00323, AA33G00324, AA33G00335, AA33G00336, AA33G00350, AA34G00038, AA34G00044, AA34G00049, AA35G00005, AA35G00013, AA35G00015, AA35G00035, AA35G00060, AA35G00063, AA35G00069, AA36G00029, AA37G00029, AA37G00030, AA37G00036, AA37G00143, AA37G00171, AA37G00172, AA385G00002,
AA38G00007, AA38G00075, AA38G00078, AA38G00095, AA38G00096, AA396G00001, AA39G00015, AA39G00024, AA39G00049, AA39G00102, AA39G00114, AA39G00115, AA39G00117, AA39G00118, AA39G00129, AA39G00138, AA39G00147, AA39G00159, AA39G00162, AA39G00174, AA39G00177, AA39G00184, AA39G00195, AA39G00198, AA39G00199,
AA39G00251, AA39G00253, AA39G00282, AA39G00295, AA39G00317, AA39G00329, AA39G00367, AA39G00368, AA39G00382, AA39G00416, AA39G00419, AA39G00435, AA39G00441, AA39G00481, AA39G00498, AA39G00548, AA39G00549, AA39G00588, AA39G00599, AA39G00607, AA39G00658, AA39G00695, AA39G00713, AA39G00714, AA39G00769,
AA39G00780, AA39G00792, AA39G00793, AA3G00027, AA3G00039, AA3G00060, AA3G00070, AA3G00076, AA3G00085, AA3G00136, AA3G00137, AA3G00184, AA3G00234, AA3G00243, AA3G00258, AA3G00282, AA3G00317, AA40G00029, AA40G00044, AA40G00053, AA40G00089, AA40G00126, AA40G00129, AA40G00146, AA40G00203,
AA40G00205, AA40G00206, AA40G00212, AA40G00218, AA40G00251, AA40G00254, AA40G00255, AA40G00273, AA40G00274, AA40G00287, AA40G00289, AA40G00292, AA40G00328, AA40G00340, AA40G00341, AA40G00366, AA40G00383, AA40G00399, AA40G00400, AA40G00414, AA40G00431, AA40G00432, AA40G00433, AA40G00434, AA40G00438,
AA40G00476, AA40G00482, AA40G00486, AA40G00491, AA40G00494, AA40G00502, AA40G00547, AA40G00568, AA40G00597, AA40G00638, AA40G00648, AA40G00654, AA40G00659, AA40G00673, AA41G00003, AA41G00005, AA41G00044, AA41G00046, AA424G00005, AA428G00003, AA42G00024, AA42G00030, AA430G00002, AA43G00001, AA43G00003,
AA43G00039, AA43G00043, AA43G00044, AA43G00045, AA43G00046, AA43G00047, AA43G00048, AA43G00049, AA43G00050, AA43G00051, AA43G00052, AA43G00053, AA43G00054, AA43G00080, AA43G00090, AA447G00006, AA44G00021, AA44G00025, AA44G00057, AA44G00137, AA44G00143, AA44G00174, AA44G00175, AA44G00180, AA44G00182,
AA44G00188, AA44G00198, AA44G00203, AA44G00211, AA44G00223, AA44G00242, AA44G00243, AA44G00267, AA44G00275, AA44G00291, AA44G00299, AA44G00311, AA44G00349, AA44G00350, AA44G00362, AA44G00363, AA44G00379, AA44G00381, AA44G00382, AA44G00390, AA44G00418, AA44G00435, AA44G00438, AA44G00447, AA44G00449,
AA44G00451, AA44G00477, AA44G00486, AA44G00538, AA44G00561, AA44G00578, AA44G00589, AA44G00603, AA44G00605, AA44G00611, AA44G00617, AA44G00634, AA44G00635, AA44G00636, AA44G00637, AA44G00638, AA44G00640, AA44G00646, AA44G00647, AA44G00650, AA44G00701, AA44G00727, AA45G00005, AA45G00033, AA464G00001,
AA468G00004, AA46G00015, AA46G00016, AA46G00019, AA46G00027, AA46G00058, AA46G00091, AA46G00104, AA46G00105, AA46G00117, AA46G00130, AA46G00145, AA46G00157, AA46G00166, AA46G00181, AA46G00206, AA46G00219, AA474G00001, AA48G00002, AA48G00015, AA48G00019, AA49G00010, AA4G00009, AA4G00055, AA4G00108,
AA4G00118, AA4G00133, AA4G00136, AA4G00158, AA4G00160, AA4G00163, AA4G00169, AA4G00172, AA4G00174, AA4G00196, AA4G00220, AA4G00221, AA4G00247, AA4G00252, AA4G00255, AA4G00269, AA4G00276, AA4G00278, AA4G00279, AA4G00284, AA4G00290, AA4G00307, AA4G00316, AA50G00024, AA50G00062,
AA52G00039, AA52G00050, AA52G00054, AA534G00001, AA53G00001, AA53G00007, AA53G00052, AA53G00203, AA53G00204, AA53G00208, AA53G00210, AA53G00215, AA53G00224, AA53G00232, AA53G00255, AA53G00290, AA53G00300, AA53G00317, AA53G00360, AA53G00361, AA53G00362, AA53G00447, AA53G00450, AA53G00451, AA53G00463,
AA53G00476, AA53G00521, AA53G00538, AA53G00560, AA53G00566, AA53G00567, AA53G00572, AA53G00608, AA53G00615, AA53G00622, AA53G00624, AA53G00625, AA53G00657, AA53G00658, AA53G00686, AA53G00695, AA53G00732, AA53G00734, AA53G00735, AA53G00765, AA53G00773, AA53G00775, AA53G00807, AA53G00819, AA53G00847,
AA53G00855, AA53G00857, AA53G00858, AA53G00867, AA53G00874, AA53G00898, AA53G00922, AA53G00933, AA53G00938, AA53G01016, AA53G01029, AA53G01030, AA53G01060, AA53G01063, AA53G01065, AA53G01093, AA53G01158, AA53G01175, AA53G01208, AA53G01209, AA53G01261, AA53G01279, AA53G01280, AA53G01288, AA53G01299,
AA53G01303, AA53G01304, AA53G01323, AA53G01331, AA53G01335, AA53G01336, AA53G01378, AA53G01379, AA53G01397, AA53G01401, AA53G01403, AA53G01406, AA540G00003, AA54G00045, AA54G00051, AA54G00071, AA54G00106, AA54G00123, AA54G00180, AA54G00195, AA54G00224, AA54G00246, AA54G00256, AA54G00274, AA54G00303,
AA54G00342, AA54G00353, AA54G00401, AA54G00404, AA54G00406, AA54G00417, AA54G00419, AA558G00001, AA55G00006, AA55G00017, AA55G00065, AA55G00067, AA56G00038, AA56G00051, AA56G00066, AA56G00070, AA577G00001, AA57G00012, AA57G00029, AA57G00130, AA57G00133, AA57G00175, AA57G00193, AA57G00201, AA57G00213,
AA57G00226, AA57G00248, AA57G00249, AA57G00284, AA57G00298, AA57G00323, AA57G00333, AA57G00341, AA57G00351, AA57G00357, AA57G00362, AA57G00405, AA57G00432, AA57G00452, AA586G00001, AA586G00002, AA58G00013, AA58G00014, AA58G00029, AA5G00021, AA5G00023, AA5G00039, AA5G00049, AA5G00058, AA5G00078,
AA5G00092, AA5G00108, AA5G00114, AA5G00124, AA5G00135, AA5G00153, AA5G00156, AA5G00165, AA5G00168, AA5G00192, AA5G00196, AA5G00243, AA5G00251, AA5G00289, AA60G00003, AA60G00013, AA60G00026, AA60G00043, AA60G00050, AA60G00051, AA60G00060, AA60G00061, AA60G00064, AA60G00082, AA60G00165,
AA60G00174, AA60G00175, AA60G00177, AA60G00183, AA60G00185, AA60G00196, AA60G00198, AA60G00202, AA60G00208, AA60G00237, AA60G00238, AA60G00248, AA60G00253, AA60G00287, AA60G00288, AA60G00290, AA60G00291, AA61G00045, AA61G00066, AA61G00067, AA61G00078, AA61G00085, AA61G00086, AA61G00092, AA61G00118,
AA61G00135, AA61G00151, AA61G00165, AA61G00171, AA61G00174, AA61G00187, AA61G00189, AA61G00200, AA61G00227, AA61G00229, AA61G00248, AA61G00286, AA61G00312, AA61G00313, AA61G00352, AA61G00374, AA61G00390, AA61G00398, AA61G00429, AA61G00435, AA61G00469, AA61G00500, AA61G00539, AA61G00595, AA61G00602,
AA61G00603, AA61G00615, AA61G00632, AA61G00635, AA61G00644, AA61G00661, AA61G00668, AA61G00669, AA61G00670, AA61G00679, AA61G00683, AA61G00689, AA62G00015, AA62G00018, AA62G00022, AA63G00029, AA63G00030, AA63G00033, AA63G00053, AA65G00028, AA65G00051, AA65G00081, AA65G00137, AA65G00152, AA65G00157,
AA65G00210, AA65G00242, AA65G00253, AA65G00260, AA65G00277, AA65G00282, AA65G00288, AA65G00295, AA65G00296, AA65G00325, AA65G00338, AA65G00371, AA679G00001, AA67G00007, AA67G00035, AA685G00002, AA68G00048, AA69G00018, AA6G00004, AA6G00050, AA6G00066, AA6G00129, AA6G00137, AA6G00172, AA6G00249,
AA6G00255, AA6G00308, AA6G00320, AA70G00004, AA70G00023, AA70G00030, AA71G00021, AA74G00002, AA74G00007, AA74G00027, AA75G00002, AA75G00048, AA76G00005, AA77G00014, AA77G00037, AA78G00006, AA78G00022, AA78G00028, AA78G00037, AA79G00025, AA79G00043, AA79G00044, AA79G00048, AA7G00006, AA7G00014,
AA7G00015, AA7G00018, AA7G00021, AA7G00089, AA7G00090, AA7G00102, AA7G00113, AA7G00115, AA7G00122, AA7G00136, AA7G00144, AA7G00148, AA7G00149, AA81G00021, AA81G00022, AA81G00051, AA81G00060, AA81G00064, AA83G00026, AA87G00006, AA87G00033, AA87G00041, AA87G00043, AA87G00068, AA87G00072,
AA87G00091, AA87G00094, AA87G00168, AA87G00187, AA87G00207, AA87G00225, AA87G00226, AA87G00258, AA87G00271, AA87G00275, AA87G00374, AA87G00393, AA89G00005, AA89G00007, AA89G00016, AA89G00030, AA89G00032, AA89G00056, AA89G00059, AA8G00008, AA8G00010, AA8G00026, AA8G00028, AA8G00038, AA8G00040,
AA8G00052, AA8G00086, AA8G00088, AA8G00111, AA8G00115, AA8G00156, AA8G00177, AA8G00194, AA8G00205, AA8G00257, AA8G00280, AA8G00299, AA8G00310, AA8G00316, AA8G00321, AA8G00330, AA8G00364, AA8G00365, AA90G00033, AA90G00066, AA91G00011, AA93G00020, AA93G00030, AA93G00055, AA93G00057,
AA93G00063, AA93G00064, AA93G00078, AA93G00099, AA93G00107, AA93G00111, AA93G00117, AA93G00120, AA93G00123, AA93G00124, AA93G00133, AA93G00145, AA93G00165, AA93G00175, AA93G00235, AA93G00247, AA93G00252, AA96G00021, AA96G00022, AA96G00032, AA96G00065, AA96G00068, AA96G00094, AA96G00154, AA97G00025,
AA98G00016, AA9G00010, AA9G00059, AA9G00063, AA9G00064, AA9G00069, AA9G00101, AA9G00102, AA9G00106, AA9G00147, AA9G00161, AA9G00166, AA9G00168, AA9G00181, AA9G00195

Regulon: AA809G00001 targets
